Phosphatidylglycerol biosynthesis in Kinneretia aquatilis

Class: Phospholipid metabolism. Proteins placed by automatic annotation (unreviewed entries).

Sub-pathway: phosphatidylglycerol from CDP-diacylglycerol
Step 2 of 2: phosphatidylglycerophosphatase (EC 3.1.3.27). Genes: C1O66_13975 (A0A2N8KYK6)
  a 1,2-diacyl-sn-glycero-3-phospho-(1'-sn-glycero-3'-phosphate) + H2O = a 1,2-diacyl-sn-glycero-3-phospho-(1'-sn-glycerol) + phosphate [RHEA:33751]
